Gut microbiome atlas model msp_0998: Nicotinate and nicotinamide metabolism
Organism: unclassified Candidatus Gastranaerophilales (metagenomic species pangenome msp_0998)
14 reactions.
The model file names no subsystems; reactions are grouped by the subsystem or pathway that their identifiers have in BiGG, VMH, KEGG or MetaCyc, so a group may be only a fragment of its pathway.

- ATP + NAD → NADP + ADP in the cytosol. ATP:NAD+ 2'-phosphotransferase (EC 2.7.1.23), no gene assigned.
- ATP + Nicotinamide ribonucleotide ⇌ NAD + PPi in the cytosol. ATP:nicotinamide-nucleotide adenylyltransferase (EC 2.7.7.1, 2.7.7.18), no gene assigned.
- O2 + L-Aspartate → H2O2 + H+ + Iminoaspartate in the cytosol. L-aspartate oxidase (EC 1.4.3.16), no gene assigned.
- Glycerone-phosphate + Iminoaspartate → 2 H2O + Phosphate + H+ + Quinolinate in the cytosol. quinolinate synthase (EC 2.5.1.72), no gene assigned.
- CO2 + PPi + Nicotinate ribonucleotide ⇌ 2 H+ + PRPP + Quinolinate in the cytosol. Nicotinate-nucleotide:pyrophosphate phosphoribosyltransferase (EC 2.4.2.19), no gene assigned.
- PPi + Nicotinate ribonucleotide ⇌ H+ + PRPP + Niacin in the cytosol. Nicotinate D-ribonucleotide:pyrophosphate phosphoribosyltransferase (EC 2.4.2.11), no gene assigned.
- Phosphate + Nicotinate D-ribonucleoside ⇌ Niacin + Ribose 1-phosphate in the cytosol. Nicotinate D-ribonucleoside:orthophosphate ribosyltransferase (EC 2.4.2.1), no gene assigned.
- Phosphate + N-Ribosylnicotinamide ⇌ Nicotinamide + Ribose 1-phosphate in the cytosol. N-Ribosylnicotinamide:orthophosphate ribosyltransferase (EC 2.4.2.1), no gene assigned.
- H2O + Nicotinamide → NH3 + Niacin in the cytosol. Nicotinamide amidohydrolase (EC 3.5.1.19), no gene assigned.
- H2O + Nicotinamide ribonucleotide → NH3 + Nicotinate ribonucleotide in the cytosol. Nicotinamide-D-ribonucleotide amidohydrolase (EC 3.5.1.42), no gene assigned.
- ATP + Nicotinate ribonucleotide ⇌ PPi + Deamido-NAD in the cytosol. ATP:nicotinamide-nucleotide adenylyltransferase (EC 2.7.7.1, 2.7.7.18), no gene assigned.
- H2O + ATP + L-Glutamine + Deamido-NAD → NAD + PPi + AMP + L-Glutamate in the cytosol. Deamido-NAD+:L-glutamine amido-ligase (AMP-forming) (EC 6.3.5.1), no gene assigned.
- H2O + Nicotinate ribonucleotide → Phosphate + H+ + Nicotinate D-ribonucleoside in the cytosol. Nicotinate D-ribonucleotide phosphohydrolase (EC 3.1.3.5), no gene assigned.
- H2O + Nicotinamide ribonucleotide → Phosphate + H+ + N-Ribosylnicotinamide in the cytosol. Nicotinamide ribonucleotide phosphohydrolase (EC 3.1.3.5), no gene assigned.